S-adenosylmethioninamine biosynthesis in Clostridium drakei

Class: Amine and polyamine biosynthesis. Proteins placed by automatic annotation (unreviewed entries).

Sub-pathway: S-adenosylmethioninamine from S-adenosyl-L-methionine
Step 1 of 1: adenosylmethionine decarboxylase (EC 4.1.1.50). Genes: speH (B9W14_12025, A0A2U8DRE1)
  S-adenosyl-L-methionine + H(+) = S-adenosyl 3-(methylsulfanyl)propylamine + CO2 [RHEA:15981]
